Receptor: EFNA3
Organism: Canis lupus familiaris

Ligands in cell-cell communication lists:
- EPHA1: listed by ConnectomeDB2025; inferred from the human pair; PMID 22568954
- EPHA10: listed by ConnectomeDB2025; inferred from the human pair; PMID 15777695
- EPHA2: listed by ConnectomeDB2025; inferred from the human pair; PMID 15777695, 22568954
- EPHA3: listed by ConnectomeDB2025; inferred from the human pair; PMID 22568954
- EPHA4: listed by ConnectomeDB2025; inferred from the human pair; PMID 22568954
- EPHA5: listed by ConnectomeDB2025; inferred from the human pair; PMID 22568954
- EPHA6: listed by ConnectomeDB2025; inferred from the human pair; PMID 22568954
- EPHA7: listed by ConnectomeDB2025; inferred from the human pair; PMID 22568954
- EPHA8: listed by ConnectomeDB2025; inferred from the human pair; PMID 22568954
- EPHB2: listed by ConnectomeDB2025; inferred from the human pair; PMID 22568954